Organism: Mus musculus (translated from human by orthology)
Evidence: text mining, prediction, high-throughput screens or automatic expansion of pathway diagrams; not curated as such by hand

Text-mined or predicted regulation:
1. Transcription factors without a cited paper, each regulates transcription of [this gene product]: Ahr, Ascl1, Bach1, Cdx2, Hes1, Hnf4g, Ncoa3, Nfe2l2, Nme2, Nr5a2, Tead4, Tfap4, Tp73, Twist1 [ReMap, DoRothEA confidence D]; Cebpa, Ctcf, E2f1, Egr1, Fos, Foxa1, Hnf4a, Mitf, Prdm14, Stat1, Tfap2c, Tp53, Vdr [PAZAR, DoRothEA confidence D]; Esr1, Gata3 [PAZAR, ReMap, DoRothEA confidence B]; Gata2 [JASPAR, PAZAR, ReMap, DoRothEA confidence B]; Myod1 [HOCOMOCO, ReMap, DoRothEA confidence C]; Tcf4 [ARACNe-GTEx, ReMap, DoRothEA confidence C]

Target: Frmd3
Identifier: Q8BHD4
Protein name: FERM domain-containing protein 3